A KEGG organism pathway
Organism: Micromonospora robiginosa (Prokaryotes > Bacteria > Actinomycetota > Micromonospora)
The steps and any description are KEGG's general ones. This genome's genes are matched to them by orthology.

Reactions
UDP-N-acetyl-alpha-D-glucosamine => UDP-N-acetyl-3-(1-carboxyvinyl)-D-glucosamine. Phosphoenolpyruvate + UDP-N-acetyl-alpha-D-glucosamine <=> UDP-N-acetyl-3-(1-carboxyvinyl)-D-glucosamine + Orthophosphate (R00660, EC 2.5.1.7). Catalysed by UDP-N-acetylglucosamine 1-carboxyvinyltransferase: murA (H1D33_01125), murA (H1D33_28495).
UDP-N-acetyl-3-(1-carboxyvinyl)-D-glucosamine => UDP-N-acetylmuramate. UDP-N-acetylmuramate + NAD+ <=> UDP-N-acetyl-3-(1-carboxyvinyl)-D-glucosamine + NADH + H+ (R03191, EC 1.3.1.98). Catalysed by UDP-N-acetylmuramate dehydrogenase: H1D33_04325.
UDP-N-acetylmuramate => UDP-N-acetylmuramoyl-L-alanine. ATP + UDP-N-acetylmuramate + L-Alanine <=> ADP + Orthophosphate + UDP-N-acetylmuramoyl-L-alanine (R03193, EC 6.3.2.8). Catalysed by UDP-N-acetylmuramate--alanine ligase: murC (H1D33_27960).
UDP-N-acetylmuramoyl-L-alanyl-gamma-D-glutamyl-L-lysine + D-Alanyl-D-alanine => UDPMurNAc(oyl-L-Ala-D-gamma-Glu-L-Lys-D-Ala-D-Ala). ATP + UDP-N-acetylmuramoyl-L-alanyl-gamma-D-glutamyl-L-lysine + D-Alanyl-D-alanine <=> ADP + Orthophosphate + UDPMurNAc(oyl-L-Ala-D-gamma-Glu-L-Lys-D-Ala-D-Ala) (R04573, EC 6.3.2.10). Catalysed by UDP-N-acetylmuramoyl-tripeptide--D-alanyl-D-alanine ligase: murF (H1D33_27980).
UDPMurNAc(oyl-L-Ala-D-gamma-Glu-L-Lys-D-Ala-D-Ala) + di-trans,poly-cis-Undecaprenyl phosphate => MurAc(oyl-L-Ala-D-gamma-Glu-L-Lys-D-Ala-D-Ala)-diphospho-undecaprenol. UDPMurNAc(oyl-L-Ala-D-gamma-Glu-L-Lys-D-Ala-D-Ala) + di-trans,poly-cis-Undecaprenyl phosphate <=> UMP + MurAc(oyl-L-Ala-D-gamma-Glu-L-Lys-D-Ala-D-Ala)-diphospho-undecaprenol (R05629, EC 2.7.8.13). Catalysed by phospho-N-acetylmuramoyl-pentapeptide-transferase: mraY (H1D33_27975).
MurAc(oyl-L-Ala-D-gamma-Glu-L-Lys-D-Ala-D-Ala)-diphospho-undecaprenol => Undecaprenyl-diphospho-N-acetylmuramoyl-(N-acetylglucosamine)-L-alanyl-gamma-D-glutamyl-L-lysyl-D-alanyl-D-alanine. MurAc(oyl-L-Ala-D-gamma-Glu-L-Lys-D-Ala-D-Ala)-diphospho-undecaprenol + UDP-N-acetyl-alpha-D-glucosamine <=> Undecaprenyl-diphospho-N-acetylmuramoyl-(N-acetylglucosamine)-L-alanyl-gamma-D-glutamyl-L-lysyl-D-alanyl-D-alanine + UDP (R05662, EC 2.4.1.227). Catalysed by UDP-N-acetylglucosamine--N-acetylmuramyl-(pentapeptide) pyrophosphoryl-undecaprenol N-acetylglucosamine transferase: murG (H1D33_27965).
Undecaprenyl-diphospho-N-acetylmuramoyl-(N-acetylglucosamine)-L-alanyl-gamma-D-glutamyl-L-lysyl-D-alanyl-D-alanine => Undecaprenyl-diphospho-N-acetylmuramoyl-(N-acetylglucosamine)-L-alanyl-D-isoglutaminyl-L-lysyl-D-alanyl-D-alanine. ATP + Undecaprenyl-diphospho-N-acetylmuramoyl-(N-acetylglucosamine)-L-alanyl-gamma-D-glutamyl-L-lysyl-D-alanyl-D-alanine + Ammonia <=> ADP + Orthophosphate + Undecaprenyl-diphospho-N-acetylmuramoyl-(N-acetylglucosamine)-L-alanyl-D-isoglutaminyl-L-lysyl-D-alanyl-D-alanine (R05030, EC 6.3.5.13). Catalysed by lipid II isoglutaminyl synthase (glutamine-hydrolysing): H1D33_28015; lipid II isoglutaminyl synthase (glutamine-hydrolysing): H1D33_28010.
UDP-N-acetylmuramoyl-L-alanyl-D-glutamate => UDP-N-acetylmuramoyl-L-alanyl-gamma-D-glutamyl-meso-2,6-diaminopimelate. ATP + UDP-N-acetylmuramoyl-L-alanyl-D-glutamate + meso-2,6-Diaminoheptanedioate <=> ADP + Orthophosphate + UDP-N-acetylmuramoyl-L-alanyl-gamma-D-glutamyl-meso-2,6-diaminopimelate (R02788, EC 6.3.2.13). Catalysed by UDP-N-acetylmuramoyl-L-alanyl-D-glutamate--2,6-diaminopimelate ligase: H1D33_27985.
UDP-N-acetylmuramoyl-L-alanyl-gamma-D-glutamyl-meso-2,6-diaminopimelate + D-Alanyl-D-alanine => UDP-N-acetylmuramoyl-L-alanyl-D-glutamyl-6-carboxy-L-lysyl-D-alanyl-D-alanine. ATP + UDP-N-acetylmuramoyl-L-alanyl-gamma-D-glutamyl-meso-2,6-diaminopimelate + D-Alanyl-D-alanine <=> ADP + Orthophosphate + UDP-N-acetylmuramoyl-L-alanyl-D-glutamyl-6-carboxy-L-lysyl-D-alanyl-D-alanine (R04617, EC 6.3.2.10). Catalysed by UDP-N-acetylmuramoyl-tripeptide--D-alanyl-D-alanine ligase: murF.
UDP-N-acetylmuramoyl-L-alanyl-D-glutamyl-6-carboxy-L-lysyl-D-alanyl-D-alanine + di-trans,poly-cis-Undecaprenyl phosphate => Undecaprenyl-diphospho-N-acetylmuramoyl-L-alanyl-D-glutamyl-meso-2,6-diaminopimeloyl-D-alanyl-D-alanine. UDP-N-acetylmuramoyl-L-alanyl-D-glutamyl-6-carboxy-L-lysyl-D-alanyl-D-alanine + di-trans,poly-cis-Undecaprenyl phosphate <=> UMP + Undecaprenyl-diphospho-N-acetylmuramoyl-L-alanyl-D-glutamyl-meso-2,6-diaminopimeloyl-D-alanyl-D-alanine (R05630, EC 2.7.8.13). Catalysed by phospho-N-acetylmuramoyl-pentapeptide-transferase: mraY.
Undecaprenyl-diphospho-N-acetylmuramoyl-L-alanyl-D-glutamyl-meso-2,6-diaminopimeloyl-D-alanyl-D-alanine => Undecaprenyl-diphospho-N-acetylmuramoyl-(N-acetylglucosamine)-L-alanyl-D-glutamyl-meso-2,6-diaminopimeloyl-D-alanyl-D-alanine. Undecaprenyl-diphospho-N-acetylmuramoyl-L-alanyl-D-glutamyl-meso-2,6-diaminopimeloyl-D-alanyl-D-alanine + UDP-N-acetyl-alpha-D-glucosamine <=> Undecaprenyl-diphospho-N-acetylmuramoyl-(N-acetylglucosamine)-L-alanyl-D-glutamyl-meso-2,6-diaminopimeloyl-D-alanyl-D-alanine + UDP (R05032, EC 2.4.1.227). Catalysed by UDP-N-acetylglucosamine--N-acetylmuramyl-(pentapeptide) pyrophosphoryl-undecaprenol N-acetylglucosamine transferase: murG.
UDP-N-acetylmuramoyl-L-alanine => UDP-N-acetyl-alpha-D-muramoyl-L-alanyl-L-glutamate. ATP + UDP-N-acetylmuramoyl-L-alanine + L-Glutamate <=> ADP + Orthophosphate + UDP-N-acetyl-alpha-D-muramoyl-L-alanyl-L-glutamate (R12272, EC 6.3.2.53). Catalysed by UDP-N-acetylmuramoyl-L-alanine---L-glutamate ligase: murD (H1D33_26675).
UDP-N-acetyl-alpha-D-muramoyl-L-alanyl-L-glutamate => UDP-N-acetylmuramoyl-L-alanyl-D-glutamate. ATP + UDP-N-acetyl-alpha-D-muramoyl-L-alanyl-L-glutamate + H2O <=> AMP + Diphosphate + UDP-N-acetylmuramoyl-L-alanyl-D-glutamate (R12271, EC 5.1.1.23). Catalysed by UDP-N-acetyl-alpha-D-muramoyl-L-alanyl-L-glutamate epimerase: H1D33_26685.
UDP-N-acetyl-3-(1-carboxyvinyl)-D-glucosamine => UDP-N-acetylmuramate. UDP-N-acetylmuramate + NADP+ <=> UDP-N-acetyl-3-(1-carboxyvinyl)-D-glucosamine + NADPH + H+ (R03192, EC 1.3.1.98). Catalysed by UDP-N-acetylmuramate dehydrogenase: H1D33_04325.
D-Alanine <=> D-Alanyl-D-alanine. ATP + 2 D-Alanine <=> ADP + Orthophosphate + D-Alanyl-D-alanine (R01150, EC 6.3.2.4). Catalysed by D-alanine-D-alanine ligase: H1D33_06870, H1D33_13500.
di-trans,poly-cis-Undecaprenyl diphosphate => di-trans,poly-cis-Undecaprenyl phosphate. di-trans,poly-cis-Undecaprenyl diphosphate + H2O <=> di-trans,poly-cis-Undecaprenyl phosphate + Orthophosphate (R05627, EC 3.6.1.27). Catalysed by undecaprenyl-diphosphatase: H1D33_19630; undecaprenyl-diphosphatase: H1D33_16020.

Other genes on the map
H1D33_07280: FtsW/RodA/SpoVE family cell cycle protein [K03588; EC 2.4.99.28]
H1D33_27970: putative peptidoglycan glycosyltransferase FtsW [K03588; EC 2.4.99.28]
H1D33_27990: penicillin-binding protein 2 [K03587; EC 3.4.16.4]
H1D33_07285: penicillin-binding transpeptidase domain-containing protein [K05364]
dacB (H1D33_05450): D-alanyl-D-alanine carboxypeptidase/D-alanyl-D-alanine-endopeptidase [K07259; EC 3.4.16.4, 3.4.21.-]
dacB (H1D33_12375): D-alanyl-D-alanine carboxypeptidase/D-alanyl-D-alanine-endopeptidase [K07259; EC 3.4.16.4, 3.4.21.-]

Name of this pathway: Peptidoglycan biosynthesis - Micromonospora robiginosa
KEGG pathway mfeu00550
Class: Metabolism > Glycan biosynthesis and metabolism
